Target: Ssb
Organism: Rattus norvegicus (translated from human by orthology)
Evidence: text mining, prediction, high-throughput screens or automatic expansion of pathway diagrams; not curated as such by hand
Identifier: F7FK94

Text-mined or predicted regulation:
- Transcription factors without a cited paper, each regulates transcription of Ssb: A0A8I5ZMQ8, E2f4, Egr1, Ets1, Foxp1, Tfap2c [PAZAR, DoRothEA confidence D]; Myc [RegNetwork, TRED, DoRothEA confidence D]